L-valine biosynthesis in Nocardioides panzhihuensis

Class: Amino-acid biosynthesis. Proteins placed by automatic annotation (unreviewed entries).

Sub-pathway: L-valine from pyruvate
Step 1 of 4: acetolactate synthase (EC 2.2.1.6). Genes: BJ988_000882 (A0A7Z0IQS5), BJ988_000881 (A0A7Z0IQX6)
  2 pyruvate + H(+) = (2S)-2-acetolactate + CO2 [RHEA:25249]
Step 2 of 4: ketol-acid reductoisomerase (NADP(+)) (EC 1.1.1.86); ketol-acid reductoisomerase [NAD(P)(+)] (EC 1.1.1.383). Genes: ilvC (BJ988_000883, A0A7Z0IQY1)
  (2R)-2,3-dihydroxy-3-methylbutanoate + NADP(+) = (2S)-2-acetolactate + NADPH + H(+) [RHEA:22068]
  (2R,3R)-2,3-dihydroxy-3-methylpentanoate + NADP(+) = (S)-2-ethyl-2-hydroxy-3-oxobutanoate + NADPH + H(+) [RHEA:13493]
Step 3 of 4: dihydroxy-acid dehydratase (EC 4.2.1.9). Genes: ilvD (BJ988_000869, A0A7Z0IQV3), ilvD (BJ988_001483, A0A7Z0IRI5)
  (2R,3R)-2,3-dihydroxy-3-methylpentanoate = (S)-3-methyl-2-oxopentanoate + H2O [RHEA:27694]
  (2R)-2,3-dihydroxy-3-methylbutanoate = 3-methyl-2-oxobutanoate + H2O [RHEA:24809]
Step 4 of 4: branched-chain-amino-acid transaminase (EC 2.6.1.42). Genes: BJ988_000890 (A0A7Z0DJ12)
  L-leucine + 2-oxoglutarate = 4-methyl-2-oxopentanoate + L-glutamate [RHEA:18321]
  L-valine + 2-oxoglutarate = 3-methyl-2-oxobutanoate + L-glutamate [RHEA:24813]
  L-isoleucine + 2-oxoglutarate = (S)-3-methyl-2-oxopentanoate + L-glutamate [RHEA:24801]
